Organism: Psychrosphaera haliotis. Proteins placed by automatic annotation (unreviewed entries).

Sub-pathway: FAD from FMN
Step 1 of 1: FAD synthase (EC 2.7.7.2); riboflavin kinase (EC 2.7.1.26). Genes: ribF (GNP35_02775, A0A6N8F5P3)
  FMN + ATP + H(+) = FAD + diphosphate [RHEA:17237]
  riboflavin + ATP = FMN + ADP + H(+) [RHEA:14357]

Pathway: FAD biosynthesis (cofactor biosynthesis) in Psychrosphaera haliotis.
